# RNA processing > pre-RNA splicing > U2-type-intron-specific major spliceosome > U6-associated LSm accessory ribonucleoprotein complex > component LSm8

Organism: Chenopodium quinoa
Source: MapMan bin assignment (MapMan store resource 546)

Genes assigned to this bin (2):
- aur62005504-ra
- aur62013820-ra

Identifier: 16.1.1.7.8
Parent bin: RNA processing > pre-RNA splicing > U2-type-intron-specific major spliceosome > U6-associated LSm accessory ribonucleoprotein complex
